Organism: Leuconostoc kimchii IMSNU 11154, genome GCF_000092505.1 (Bacilli); 3 of 4 orthologous groups of one pathway present.

- SerA, Phosphoglycerate dehydrogenase (COG0111; EC 1.1.1.95): LKI_RS00765 (WP_013102207.1, 310 aa), LKI_RS02490 (WP_013102572.1, 392 aa), LKI_RS03195 (WP_013102714.1, 313 aa), LKI_RS05750 (WP_013103228.1, 306 aa), LKI_RS09845 (WP_013104001.1, 313 aa)
  (2R)-3-phosphoglycerate + NAD(+) = 3-phosphooxypyruvate + NADH + H(+)
- SerC, Phosphoserine aminotransferase (COG1932; EC 2.6.1.52): LKI_RS02495 (WP_013102573.1, 361 aa)
  (1) O-phospho-L-serine + 2-oxoglutarate = 3-phosphooxypyruvate + L-glutamate. (2) 4-(phosphooxy)-L-threonine + 2-oxoglutarate = (R)-3-hydroxy-2-oxo-4-phosphooxybutanoate + L-glutamate
- GlyA, Glycine/serine hydroxymethyltransferase (COG0112; EC 2.1.2.1): LKI_RS10350 (WP_013104107.1, 410 aa)
  (6R)-5,10-methylene-5,6,7,8-tetrahydrofolate + glycine + H2O = (6S)-5,6,7,8-tetrahydrofolate + L-serine
Not found in this genome: SerB (COG0560)

Pathway or system: Serine biosynthesis.
